Organism: Solanum lycopersicum
Source: MapMan bin assignment (MapMan store resource 539)

Genes assigned to this bin (2):
- LOC101248693 (protein CONSERVED ONLY IN THE GREEN LINEAGE 160, chloroplastic)
- Solyc12g010870

MapMan bin: Photosynthesis > photophosphorylation > ATP synthase complex > assembly > assembly factor (CGL160)
Identifier: 1.1.9.3.1
Parent bin: Photosynthesis > photophosphorylation > ATP synthase complex > assembly
